Chondroitin sulfate biosynthesis in Mus musculus

Class: Glycan metabolism. Proteins placed by automatic annotation (unreviewed entries).

Member: protein xylosyltransferase (EC 2.4.2.26). Genes: Xylt2 (F2Z436), Xylt1 (F8VPK6)
  L-seryl-[protein] + UDP-alpha-D-xylose = 3-O-(beta-D-xylosyl)-L-seryl-[protein] + UDP + H(+) [RHEA:50192]
